A KEGG organism pathway
Organism: Serratia ureilytica (Prokaryotes > Bacteria > Enterobacteria > Serratia)
The steps and any description are KEGG's general ones. This genome's genes are matched to them by orthology.

[Reactions]
  Propenoyl-CoA <=> 3-Hydroxypropionyl-CoA. 3-Hydroxypropionyl-CoA <=> Propenoyl-CoA + H2O (R03045, EC 4.2.1.17). Catalysed by enoyl-CoA hydratase: J0X03_08555; 3-hydroxyacyl-CoA dehydrogenase / enoyl-CoA hydratase / 3-hydroxybutyryl-CoA epimerase: fadJ (J0X03_06615); 3-hydroxyacyl-CoA dehydrogenase / enoyl-CoA hydratase / 3-hydroxybutyryl-CoA epimerase / enoyl-CoA isomerase: fadB (J0X03_22745).
  3-Oxopropanoate => Acetyl-CoA. 3-Oxopropanoate + CoA + NAD+ <=> Acetyl-CoA + CO2 + NADH + H+ (R00705, EC 1.2.1.18, 1.2.1.27). Catalysed by malonate-semialdehyde dehydrogenase (acetylating) / methylmalonate-semialdehyde dehydrogenase: J0X03_00955, J0X03_21175.
  3-Oxopropanoate => Acetyl-CoA. 3-Oxopropanoate + CoA + NADP+ <=> Acetyl-CoA + CO2 + NADPH + H+ (R00706, EC 1.2.1.18). Catalysed by malonate-semialdehyde dehydrogenase (acetylating) / methylmalonate-semialdehyde dehydrogenase: J0X03_00955, J0X03_21175.
  3-Oxopropanoate <=> beta-Alanine. L-Alanine + 3-Oxopropanoate <=> Pyruvate + beta-Alanine (R00907, EC 2.6.1.18). Catalysed by beta-alanine--pyruvate transaminase: J0X03_21170.
  beta-Alanine <=> 3-Oxopropanoate. beta-Alanine + 2-Oxoglutarate <=> 3-Oxopropanoate + L-Glutamate (R00908, EC 2.6.1.19). Catalysed by 4-aminobutyrate aminotransferase: J0X03_02750.
  beta-Alanine => Pantothenate. ATP + (R)-Pantoate + beta-Alanine <=> AMP + Diphosphate + Pantothenate (R02473, EC 6.3.2.1). Catalysed by pantoate--beta-alanine ligase: panC (J0X03_03400).
  L-Aspartate => beta-Alanine. L-Aspartate <=> beta-Alanine + CO2 (R00489, EC 4.1.1.11). Catalysed by aspartate 1-decarboxylase: panD (J0X03_03395).
  3-Ureidopropionate <=> beta-Alanine. 3-Ureidopropionate + H2O <=> beta-Alanine + CO2 + Ammonia (R00905, EC 3.5.1.6). Catalysed by beta-ureidopropionase / N-carbamoyl-L-amino-acid hydrolase: J0X03_11215.
  Spermidine => 1,3-Diaminopropane + 4-Aminobutyraldehyde. Spermidine + Oxygen + H2O <=> 1,3-Diaminopropane + 4-Aminobutyraldehyde + Hydrogen peroxide (R01914, EC 1.5.99.6). Catalysed by spermidine dehydrogenase: J0X03_05190.
  4-Aminobutyraldehyde => 4-Aminobutanoate. 4-Aminobutyraldehyde + NAD+ + H2O <=> 4-Aminobutanoate + NADH + H+ (R02549, EC 1.2.1.19). Catalysed by aminobutyraldehyde dehydrogenase: J0X03_05160, patD (J0X03_05185).

This pathway is beta-Alanine metabolism - Serratia ureilytica.
KEGG pathway suri00410
Class: Metabolism > Metabolism of other amino acids
